UDP-N-acetyl-alpha-D-glucosamine biosynthesis in Salimicrobium halophilum

Class: Nucleotide-sugar biosynthesis. Proteins placed by automatic annotation (unreviewed entries).

Sub-pathway: UDP-N-acetyl-alpha-D-glucosamine from N-acetyl-alpha-D-glucosamine 1-phosphate
Step 1 of 1: UDP-N-acetylglucosamine diphosphorylase (EC 2.7.7.23); glucosamine-1-phosphate N-acetyltransferase (EC 2.3.1.157). Genes: glmU (SAMN04490247_2995, A0A1G8W4F9)
  N-acetyl-alpha-D-glucosamine 1-phosphate + UTP + H(+) = UDP-N-acetyl-alpha-D-glucosamine + diphosphate [RHEA:13509]
  alpha-D-glucosamine 1-phosphate + acetyl-CoA = N-acetyl-alpha-D-glucosamine 1-phosphate + CoA + H(+) [RHEA:13725]
